# Flagellar assembly - Phreatobacter cathodiphilus
KEGG pathway phr02040
Organism: Phreatobacter cathodiphilus (Prokaryotes > Bacteria > Alphaproteobacteria > Phreatobacter)
Genes are placed on KEGG's reference pathway by orthology. The organism may not use every step.
Class: Cellular Processes > Cell motility

Genes:
* fliE (C6569_10490): flagellar hook-basal body complex protein FliE [K02408]
* fliF (C6569_12455): flagellar M-ring protein FliF [K02409]
* C6569_12450: flagellar motor switch protein FliG [K02410]
* fliH (C6569_12445): flagellar assembly protein H [K02411]
* C6569_11835: flagellar protein export ATPase FliI [K02412; EC 7.4.2.8]
* fliJ (C6569_11830): flagellar export protein FliJ [K02413]
* C6569_13925: hypothetical protein [K02414]
* fliL (C6569_10540): flagellar basal body-associated protein FliL [K02415]
* C6569_10535: flagellar motor switch protein FliM [K02416]
* C6569_05570: hypothetical protein [K02417]
* fliN (C6569_12440): flagellar motor switch protein FliN [K02417]
* C6569_10505: flagellar biosynthesis protein FliO [K02418]
* fliP (C6569_10510): flagellar biosynthetic protein FliP [K02419]
* C6569_10485: flagellar biosynthetic protein FliQ [K02420]
* C6569_10480: flagellar type III secretion system protein FliR [K02421]
* flhA (C6569_12465): flagellar biosynthesis protein FlhA [K02400]
* flhB (C6569_10475): flagellar biosynthesis protein FlhB [K02401]
* flgA (C6569_10555): flagella basal body P-ring formation protein FlgA [K02386]
* flgB (C6569_10500): flagellar basal body rod protein FlgB [K02387]
* flgC (C6569_10495): flagellar basal body rod protein FlgC [K02388]
* C6569_13230: hypothetical protein [K02389]
* C6569_13920: flagellar hook capping protein [K02389]
* C6569_10630: hypothetical protein [K02390]
* C6569_13225: flagellar hook protein FlgE [K02390]
* flgF (C6569_10545): flagellar basal-body rod protein FlgF [K02391]
* flgG (C6569_10550): flagellar basal-body rod protein FlgG [K02392]
* C6569_10560: flagellar basal body L-ring protein [K02393]
* flgI (C6569_10575): flagellar biosynthesis protein FlgA [K02394]
* C6569_10580: chemotaxis protein chel [K02395]
* flgK (C6569_10625): flagellar hook-associated protein FlgK [K02396]
* flgK (C6569_13210): flagellar hook-associated protein FlgK [K02396]
* C6569_10620: hypothetical protein [K02397]
* flgL (C6569_13205): flagellar biosynthesis protein FlgL [K02397]
* C6569_10605: hypothetical protein [K02406]
* C6569_13250: hypothetical protein [K02406]
* C6569_13480: hypothetical protein [K02406]
* C6569_13485: hypothetical protein [K02406]
* C6569_13490: hypothetical protein [K02406]
* C6569_13245: flagellar hook protein [K02407]
* C6569_13240: flagellar protein FliS [K02422]
* C6569_08065: flagellar motor protein PomA [K02556]
* C6569_08070: hypothetical protein [K02557]
* C6569_11575: RNA polymerase sigma factor RpoD [K03086]
* rpoN (C6569_18360): RNA polymerase sigma-54 factor [K03092]
* C6569_12435: sigma-54-dependent Fis family transcriptional regulator [K10943]
